Organism: Gracilinema caldarium DSM 7334, genome GCF_000219725.1 (Spirochaetota); 10 of 18 orthologous groups of one pathway present.

- GlpA, Glycerol-3-phosphate dehydrogenase (COG0578; EC 1.1.5.3): SPICA_RS01700 (WP_013967814.1, 392 aa)
  a quinone + sn-glycerol 3-phosphate = dihydroxyacetone phosphate + a quinol
- GpsA, Glycerol-3-phosphate dehydrogenase (COG0240; EC 1.1.1.94): SPICA_RS02520 (WP_013967967.1, 356 aa)
  (1) sn-glycerol 3-phosphate + NAD(+) = dihydroxyacetone phosphate + NADH + H(+). (2) sn-glycerol 3-phosphate + NADP(+) = dihydroxyacetone phosphate + NADPH + H(+)
- LldD, Isopentenyl-diphosphate delta-isomerase (COG1304; EC 5.3.3.2): SPICA_RS14215 (WP_237255875.1, 273 aa)
  isopentenyl diphosphate = dimethylallyl diphosphate
- Dxr, 1-deoxy-D-xylulose 5-phosphate reductoisomerase (COG0743; EC 1.1.1.267): SPICA_RS07225 (WP_013968875.1, 381 aa)
  2-C-methyl-D-erythritol 4-phosphate + NADP(+) = 1-deoxy-D-xylulose 5-phosphate + NADPH + H(+)
- IspA, Geranylgeranyl pyrophosphate synthase (COG0142; EC 2.5.1.10): SPICA_RS01750 (WP_013967823.1, 375 aa), SPICA_RS13115 (WP_013969963.1, 322 aa)
  isopentenyl diphosphate + (2E)-geranyl diphosphate = (2E,6E)-farnesyl diphosphate + diphosphate
- IspD, 2-C-methyl-D-erythritol 4-phosphate cytidylyltransferase (COG1211; EC 2.7.7.60): SPICA_RS10700 (WP_013969520.1, 241 aa)
  2-C-methyl-D-erythritol 4-phosphate + CTP + H(+) = 4-CDP-2-C-methyl-D-erythritol + diphosphate
- IspE, 4-diphosphocytidyl-2-C-methyl-D-erythritol 2-phosphate synthase (COG1947; EC 2.7.1.148): SPICA_RS04005 (WP_013968255.1, 307 aa)
  4-CDP-2-C-methyl-D-erythritol + ATP = 4-CDP-2-C-methyl-D-erythritol 2-phosphate + ADP + H(+)
- IspF, 2-C-methyl-D-erythritol 2,4-cyclodiphosphate synthase (COG0245; EC 4.6.1.12): SPICA_RS10705 (WP_013969521.1, 160 aa)
  4-CDP-2-C-methyl-D-erythritol 2-phosphate = 2-C-methyl-D-erythritol 2,4-cyclic diphosphate + CMP
- IspG, 4-hydroxy-3-methylbut-2-enyl diphosphate synthase IspG/GcpE (COG0821; EC 1.17.7.1;EC 1.17.7.3): SPICA_RS07615 (WP_013968951.1, 372 aa)
  (2E)-4-hydroxy-3-methylbut-2-enyl diphosphate + 2 oxidized [2Fe-2S]-[ferredoxin] + H2O = 2-C-methyl-D-erythritol 2,4-cyclic diphosphate + 2 reduced [2Fe-2S]-[ferredoxin] + H(+); (2E)-4-hydroxy-3-methylbut-2-enyl diphosphate + oxidized [flavodoxin] + H2O + 2 H(+) = 2-C-methyl-D-erythritol 2,4-cyclic diphosphate + reduced [flavodoxin]
- IspH, 4-Hydroxy-3-methylbut-2-enyl diphosphate reductase IspH (COG0761; EC 1.17.7.4): SPICA_RS09315 (WP_013969259.1, 289 aa)
  (1) isopentenyl diphosphate + 2 oxidized [2Fe-2S]-[ferredoxin] + H2O = (2E)-4-hydroxy-3-methylbut-2-enyl diphosphate + 2 reduced [2Fe-2S]-[ferredoxin] + 2 H(+). (2) dimethylallyl diphosphate + 2 oxidized [2Fe-2S]-[ferredoxin] + H2O = (2E)-4-hydroxy-3-methylbut-2-enyl diphosphate + 2 reduced [2Fe-2S]-[ferredoxin] + 2 H(+)
Not found in this genome: DAK1 (COG2376), GldA (COG0371), PksG (COG3425), HMG1 (COG1257), ERG12 (COG1577), ERG8 (COG3890), MVD1 (COG3407), Idi (COG1443)

Pathway or system: Isoprenoid biosynthesis.
